Pathway: Styrene degradation - Mucilaginibacter gotjawali
KEGG pathway mgot00643
Organism: Mucilaginibacter gotjawali (Prokaryotes > Bacteria > Bacteroidota > Mucilaginibacter)
Projected from a reference pathway through KEGG orthologs, so not all of it need apply to this organism.
Class: Metabolism > Xenobiotics biodegradation and metabolism

Reactions
  Homogentisate => 4-Maleylacetoacetate. Homogentisate + Oxygen <=> 4-Maleylacetoacetate (R02519, EC 1.13.11.5). Catalysed by homogentisate 1,2-dioxygenase: hmgA (MgSA37_01416).
  4-Fumarylacetoacetate => Fumarate + Acetoacetate. Acetoacetate + Fumarate <=> 4-Fumarylacetoacetate + H2O (R01364, EC 3.7.1.2). Catalysed by fumarylacetoacetate (FAA) hydrolase: MgSA37_01415.
  Acrylamide => Acrylic acid. Acrylic acid + Ammonia <=> Acrylamide + H2O (R05551, EC 3.5.1.4). Catalysed by amidase: gatA_1 (MgSA37_03990).
  3-Vinylcatechol => 2-Hydroxy-6-oxoocta-2,4,7-trienoate. 3-Vinylcatechol + Oxygen <=> 2-Hydroxy-6-oxoocta-2,4,7-trienoate (R05404, EC 1.13.11.2). Catalysed by catechol 2,3-dioxygenase: catE (MgSA37_01281).
  2-Phenylacetamide => Phenylacetic acid. 2-Phenylacetamide + H2O <=> Phenylacetic acid + Ammonia (R02540, EC 3.5.1.4). Catalysed by amidase: gatA_1.
